Butanoate metabolism - Triticum urartu (red wild einkorn wheat)
KEGG pathway tua00650
Organism: Triticum urartu (red wild einkorn wheat) (Eukaryotes > Plants > Monocots > Grass family)
Projected from a reference pathway through KEGG orthologs, so not all of it need apply to this organism.
Class: Metabolism > Carbohydrate metabolism

## Ketone body biosynthesis, acetyl-CoA => acetoacetate/3-hydroxybutyrate/acetone (module M00088, partly present)
1. Acetyl-CoA <=> Acetoacetyl-CoA. 2 Acetyl-CoA <=> CoA + Acetoacetyl-CoA (R00238, EC 2.3.1.9). Catalysed by acetyl-CoA C-acetyltransferase: 125507025, 125527965.
2. Acetoacetyl-CoA + Acetyl-CoA => (S)-3-Hydroxy-3-methylglutaryl-CoA. (S)-3-Hydroxy-3-methylglutaryl-CoA + CoA <=> Acetyl-CoA + H2O + Acetoacetyl-CoA (R01978, EC 2.3.3.10). Catalysed by hydroxymethylglutaryl-CoA synthase: 125511451, 125511469, 125520557, 125508364.
3. (S)-3-Hydroxy-3-methylglutaryl-CoA => Acetoacetate + Acetyl-CoA. (S)-3-Hydroxy-3-methylglutaryl-CoA <=> Acetyl-CoA + Acetoacetate (R01360, EC 4.1.3.4). Catalysed by hydroxymethylglutaryl-CoA lyase: 125508617, 125543736.
4. Acetoacetate <=> (R)-3-Hydroxybutanoate. Reaction R01361. No gene is listed for this step.
5. From the product of step 3: Acetoacetate => Acetone. Reaction R01366. No gene is listed for this step.

## GABA (gamma-Aminobutyrate) shunt (module M00027, partly present)
1. L-Glutamate => 4-Aminobutanoate. L-Glutamate <=> 4-Aminobutanoate + CO2 (R00261, EC 4.1.1.15). Catalysed by glutamate decarboxylase: 125527202, 125527987, 125550441, 125550443, 125552387, 125536965, 125554311, 125538427, 125541752, 125542343.
2. 4-Aminobutanoate <=> Succinate semialdehyde. 4-Aminobutanoate + Pyruvate <=> Succinate semialdehyde + L-Alanine (R10178, EC 2.6.1.96). Catalysed by 4-aminobutyrate---pyruvate transaminase: 125539467, 125522203.
3. Succinate semialdehyde => Succinate. Reaction R00713 or R00714. No gene is listed for this step.

## Further reactions
* Pyruvate => (S)-2-Acetolactate. (S)-2-Acetolactate + CO2 <=> 2 Pyruvate (R00226, EC 2.2.1.6). Catalysed by acetolactate synthase I/II/III large subunit: 125512946, 125516036; acetolactate synthase I/III small subunit: 125513282, 125550708.
* Butanoic acid => Butanoyl-CoA. ATP + Butanoic acid + CoA <=> AMP + Diphosphate + Butanoyl-CoA (R01176, EC 6.2.1.2). Catalysed by acetate/butyrate---CoA ligase: 125551919, 125551920.
* Crotonoyl-CoA <=> (S)-3-Hydroxybutanoyl-CoA. (S)-3-Hydroxybutanoyl-CoA <=> Crotonoyl-CoA + H2O (R03026, EC 4.2.1.17). Catalysed by enoyl-CoA hydratase: ECHIA (125531014).
* (S)-3-Hydroxybutanoyl-CoA <=> Acetoacetyl-CoA. (S)-3-Hydroxybutanoyl-CoA + NADP+ <=> Acetoacetyl-CoA + NADPH + H+ (R01976, EC 1.1.1.157). Catalysed by 3-hydroxybutyryl-CoA dehydrogenase: 125545032.
* 2-Oxoglutarate => 2-Hydroxyglutarate. 2-Hydroxyglutarate + FAD <=> 2-Oxoglutarate + FADH2 (R03534, EC 1.1.99.2). Catalysed by 2-hydroxyglutarate dehydrogenase: 125544092.
* 4-Hydroxybutanoic acid <=> Succinate semialdehyde. 4-Hydroxybutanoic acid + NADP+ <=> Succinate semialdehyde + H+ + NADPH (R09281, EC 1.1.1.-). Catalysed by glyoxylate/succinic semialdehyde reductase: GLYR2 (125530540), GLYR1 (125516309).

## Compounds on the reference map, across all species
Pyruvate; Acetyl-CoA; L-Glutamate; 2-Oxoglutarate; Succinate; Succinyl-CoA; Fumarate; Methanol; Butanoyl-CoA; Acetoacetate; Acetone; Succinate semialdehyde; Butanoic acid; Acetoacetyl-CoA; 4-Aminobutanoate; (S)-3-Hydroxy-3-methylglutaryl-CoA; (R)-Malate; Diacetyl; (R)-Acetoin; Crotonoyl-CoA; 4-Hydroxybutanoic acid; (R)-3-Hydroxybutanoate; (S)-3-Hydroxybutanoyl-CoA; Maleic acid; Butanal; (S)-Acetoin; Propan-2-ol; Vinylacetyl-CoA; Glutaconyl-1-CoA; Butanoylphosphate; 2-Hydroxyglutarate; (R,R)-Butane-2,3-diol; (S,S)-Butane-2,3-diol; 2-Hydroxyglutaryl-CoA; (R)-3-Hydroxybutanoyl-CoA; (R)-3-((R)-3-Hydroxybutanoyloxy)butanoate; (S)-2-Acetolactate; 1-Butanol; Poly-beta-hydroxybutyrate; 3-Butynoate; 3-Butyn-1-al; 3-Butyn-1-ol; 4-Hydroxybutyryl-CoA; Methyl acetate; meso-2,3-Butanediol; Propane; Butane

## Related pathways
* Glycolysis / Gluconeogenesis; Citrate cycle (TCA cycle); Alanine, aspartate and glutamate metabolism; Arginine and proline metabolism; Pyruvate metabolism; Vitamin B6 metabolism
